Removal of the Flap Intermediate

Organism: Mus musculus
Source: Reactome R-MMU-69166

Inferred computationally, by protein orthology, from the curated human pathway; names of forms and residue numbers follow that pathway's proteins.

Parent pathway: Processive synthesis on the lagging strand

Evidence (PubMed): 7644470, 7926735, 8131753, 1671046

Steps in order:

Step 1. RPA binds to the Flap
Equation: RPA heterotrimer + Processive complex:Okazaki fragment:Flap => Processive complex:Okazaki fragment:Flap:RPA heterotrimer
Location: nucleoplasm
Where:
  RPA heterotrimer = complex of Rpa2, RPA1, Rpa3
  Processive complex:Okazaki fragment:Flap = complex of Processive complex:Okazaki fragment complex, Flap
  Processive complex:Okazaki fragment complex = complex of Okazaki fragment, Processive complex
  Processive complex = complex of DNA Polymerase delta tetramer, RNA primer-DNA primer:origin duplex:PCNA
  DNA Polymerase delta tetramer = complex of POLD3, POLD4, POLD1, POLD2
  RNA primer-DNA primer:origin duplex:PCNA = complex of RNA primer-DNA primer:origin duplex, PCNA homotrimer
  RNA primer-DNA primer:origin duplex = complex of RNA primer:origin duplex:DNA polymerase alpha:primase complex, DNA primer
  RNA primer:origin duplex:DNA polymerase alpha:primase complex = complex of origin of replication, RNA primer, DNA polymerase alpha:primase
  DNA polymerase alpha:primase = complex of PRIM1:PRIM2, POLA2, POLA1
  PRIM1:PRIM2 = complex of PRIM2, PRIM1
  PCNA homotrimer = complex of 3 PCNA
  Processive complex:Okazaki fragment:Flap:RPA heterotrimer = complex of RPA heterotrimer, Processive complex:Okazaki fragment:Flap
Evidence (PubMed): 11473323
Follows, from another pathway: Formation of the Flap Intermediate (in Processive synthesis on the lagging strand)
Leads to: step 2

Step 2. Recruitment of Dna2 endonuclease
Equation: Dna2 + Processive complex:Okazaki fragment:Flap:RPA heterotrimer => Processive complex:Okazaki fragment:Flap:RPA heterotrimer:dna2
Location: nucleoplasm
Where:
  Processive complex:Okazaki fragment:Flap:RPA heterotrimer:dna2 = complex of Dna2, Processive complex:Okazaki fragment:Flap:RPA heterotrimer
Evidence (PubMed): 11473323
Leads to: step 3

Step 3. Removal of RNA primer and dissociation of RPA and Dna2
Equation: Processive complex:Okazaki fragment:Flap:RPA heterotrimer:dna2 => RPA heterotrimer + UMP + Dna2 + Processive complex:Okazaki fragments:Remaining Flap + CMP + GMP + AMP
Location: nucleoplasm
Where:
  UMP = uridine 5'-monophosphate(2-)
  Processive complex:Okazaki fragments:Remaining Flap = complex of Okazaki fragment, Processive complex, Remaining Flap
  CMP = cytidine 5'-monophosphate(2-)
  GMP = guanosine 5'-monophosphate(2-)
Evidence (PubMed): 11473323, 10748138
Leads to: step 4

Step 4. Removal of remaining Flap
Equation: Processive complex:Okazaki fragments:Remaining Flap => Processive complex:nicked DNA from adjacent Okazaki fragments
Location: nucleoplasm
Catalyst: FEN1, 5'-flap endonuclease activity
Where:
  Processive complex:nicked DNA from adjacent Okazaki fragments = complex of Okazaki fragment minus Flap, Processive complex
Evidence (PubMed): 9080773, 8824221, 11825897, 10806216, 7876218, 10409700, 8131753
Leads on, in another pathway, to: Joining of adjacent Okazaki fragments (in Processive synthesis on the lagging strand)

Genes (14): Dna2, Fen1, Pcna, Pola1, Pola2, Pold1, Pold2, Pold3, Pold4, Prim1, Prim2, Rpa1, Rpa2, Rpa3